Organism: Vibrio toranzoniae. Proteins placed by automatic annotation (unreviewed entries).

Sub-pathway: (S)-malate from isocitrate
Step 2 of 2: malate synthase (EC 2.3.3.9). Genes: glcB (APQ14_15780, A0A109D6J3)
  glyoxylate + acetyl-CoA + H2O = (S)-malate + CoA + H(+) [RHEA:18181]

Pathway: glyoxylate cycle (carbohydrate metabolism) in Vibrio toranzoniae.
